L-valine biosynthesis in Dinghuibacter silviterrae

Class: Amino-acid biosynthesis. Proteins placed by automatic annotation (unreviewed entries).

Sub-pathway: L-valine from pyruvate
Step 1 of 4: acetolactate synthase (EC 2.2.1.6). Genes: EDB95_5176 (A0A4R8DHW6), EDB95_5177 (A0A4R8DJZ9)
  2 pyruvate + H(+) = (2S)-2-acetolactate + CO2 [RHEA:25249]
Step 3 of 4: dihydroxy-acid dehydratase (EC 4.2.1.9). Genes: ilvD (EDB95_5175, A0A4R8DIJ6)
  (2R,3R)-2,3-dihydroxy-3-methylpentanoate = (S)-3-methyl-2-oxopentanoate + H2O [RHEA:27694]
  (2R)-2,3-dihydroxy-3-methylbutanoate = 3-methyl-2-oxobutanoate + H2O [RHEA:24809]
Step 4 of 4: branched-chain-amino-acid transaminase (EC 2.6.1.42). Genes: EDB95_1685 (A0A4R8DRQ3)
  L-isoleucine + 2-oxoglutarate = (S)-3-methyl-2-oxopentanoate + L-glutamate [RHEA:24801]
  L-leucine + 2-oxoglutarate = 4-methyl-2-oxopentanoate + L-glutamate [RHEA:18321]
  L-valine + 2-oxoglutarate = 3-methyl-2-oxobutanoate + L-glutamate [RHEA:24813]

Not placed at a step:
Other members. Genes: EDB95_5178 (A0A4R8DHX5)
